EMBL GEMs Salisaeta longa DSM 21114: Nitrogen metabolism
Organism: Salisaeta longa DSM 21114
4 reactions and 1 gene.
The model file names no subsystems; reactions are grouped by the subsystem or pathway that their identifiers have in BiGG, VMH, KEGG or MetaCyc, so a group may be only a fragment of its pathway.

- CO2 + 5,10-Methylenetetrahydrofolate + Nicotinamide adenine dinucleotide - reduced + Ammonium -> Glycine + Nicotinamide adenine dinucleotide + 5,6,7,8-Tetrahydrofolate in the cytosol. GLYCL 2 (EC 2.1.2.10), encoded by WP_028566908.1.
- Ubiquinol-8 [cytosol] + Nitrate [periplasm] -> Ubiquinone-8 [cytosol] + H2O [periplasm] + Nitrite [periplasm]. Nitrate reductase (Ubiquinol-8), no gene assigned.
- 3 Ubiquinol-8 [cytosol] + 2 H+ [periplasm] + Nitrite [periplasm] -> 3 Ubiquinone-8 [cytosol] + 2 H2O [periplasm] + Ammonium [periplasm]. Nitrite Reductase (Ubiquinole-8, periplasm), no gene assigned.
- 3 Menaquinol 8 [cytosol] + 2 H+ [periplasm] + Nitrite [periplasm] -> 3 Menaquinone 8 [cytosol] + 2 H2O [periplasm] + Ammonium [periplasm]. Nitrite Reductase (Menaquinole-8, periplasm), no gene assigned.